EMBL GEMs Clostridium puniceum DSM 2619: ATP-driven transport
Organism: Clostridium puniceum DSM 2619
3 reactions and 11 genes.
The model file names no subsystems; reactions are grouped by the subsystem or pathway that their identifiers have in BiGG, VMH, KEGG or MetaCyc, so a group may be only a fragment of its pathway.

1. L-arginine transport via ABC system, EC 3.6.3.21
   ATP [cytosol] + H2O [cytosol] + L-Arginine [extracellular space] → ADP [cytosol] + L-Arginine [cytosol] + H+ [cytosol] + Phosphate [cytosol]
   Genes: WP_077847837.1 and WP_077847840.1 and WP_077848947.1

2. Raffinose transport via ABC system (import)
   ATP [cytosol] + H2O [cytosol] + Raffinose [extracellular space] → ADP [cytosol] + H+ [cytosol] + Phosphate [cytosol] + Raffinose [cytosol]
   Genes: WP_077846057.1 and WP_077846059.1 and WP_077847994.1

3. L-threonine transport via ABC system
   ATP [cytosol] + H2O [cytosol] + L-Threonine [extracellular space] → ADP [cytosol] + H+ [cytosol] + Phosphate [cytosol] + L-Threonine [cytosol]
   Genes: WP_077847369.1 and WP_077847370.1 and WP_077847371.1 and WP_077847372.1 and WP_077847373.1